# Sopen11g028980 targets

Organism: Solanum pennellii
Source: PlantRegMap
Method: promoter scan with the factor's binding motif, no further support

Genes with the motif in their promoter (582):
Sopen02g034890, Sopen06g030610, Sopen00g008330, Sopen06g009340, Sopen05g009600, Sopen09g034550, Sopen04g013960, Sopen05g016110, Sopen07g019980, Sopen05g026450, Sopen07g019520, Sopen07g029610, Sopen03g004310, Sopen01g053170, Sopen01g012140, Sopen02g004710, Sopen00g006130, Sopen12g016710, Sopen07g033730, Sopen02g005580, Sopen01g006350, Sopen07g030930, Sopen01g049510, Sopen03g033480, Sopen01g051940,
Sopen11g013770, Sopen03g003200, Sopen01g035420, Sopen08g021090, Sopen07g027560, Sopen02g002110, Sopen09g029320, Sopen09g002950, Sopen12g005770, Sopen12g022890, Sopen02g029980, Sopen06g027420, Sopen02g025720, Sopen01g050890, Sopen07g025350, Sopen03g037700, Sopen04g018430, Sopen12g035000, Sopen03g013680, Sopen12g024870, Sopen02g028580, Sopen06g011970, Sopen09g008580, Sopen03g036380, Sopen06g013250,
Sopen01g037090, Sopen06g016450, Sopen03g003120, Sopen12g017260, Sopen12g016680, Sopen11g004790, Sopen12g011220, Sopen01g050560, Sopen02g012890, Sopen11g008680, Sopen05g015580, Sopen04g008960, Sopen08g002780, Sopen07g034520, Sopen06g004620, Sopen05g027760, Sopen01g021520, Sopen10g024070, Sopen05g009500, Sopen03g022510, Sopen10g014910, Sopen06g001400, Sopen03g030140, Sopen12g034510, Sopen09g006730,
Sopen00g013260, Sopen08g017790, Sopen05g003330, Sopen10g032790, Sopen01g037590, Sopen01g025310, Sopen01g027590, Sopen04g007170, Sopen04g013140, Sopen10g001460, Sopen03g003330, Sopen02g026230, Sopen10g017740, Sopen09g027540, Sopen05g005030, Sopen02g003640, Sopen05g011940, Sopen04g002400, Sopen06g019160, Sopen03g003210, Sopen11g004310, Sopen01g042550, Sopen06g016750, Sopen02g032640, Sopen08g019020,
Sopen03g033790, Sopen10g012210, Sopen05g014870, Sopen07g008440, Sopen01g053680, Sopen09g009520, Sopen10g016040, Sopen08g002790, Sopen04g016380, Sopen09g007760, Sopen03g003580, Sopen02g005650, Sopen06g032040, Sopen11g030050, Sopen11g009200, Sopen02g001110, Sopen01g040550, Sopen00g003490, Sopen07g012870, Sopen02g020830, Sopen10g003450, Sopen05g018430, Sopen09g034450, Sopen12g025670, Sopen02g032600,
Sopen01g008600, Sopen12g031260, Sopen09g010200, Sopen04g036020, Sopen01g012200, Sopen01g012390, Sopen10g011960, Sopen01g053180, Sopen03g010130, Sopen06g014190, Sopen12g032260, Sopen11g004300, Sopen10g017030, Sopen04g035980, Sopen11g024120, Sopen01g042240, Sopen02g005570, Sopen10g017800, Sopen01g005270, Sopen00g001940, Sopen02g008180, Sopen03g021640, Sopen08g008860, Sopen10g005470, Sopen07g016790,
Sopen02g020820, Sopen07g031940, Sopen02g015480, Sopen08g002740, Sopen01g028860, Sopen08g016230, Sopen08g008440, Sopen04g023990, Sopen08g030460, Sopen02g022390, Sopen08g028730, Sopen11g022170, Sopen05g025970, Sopen05g011210, Sopen01g024390, Sopen07g028630, Sopen01g014400, Sopen02g017100, Sopen03g022490, Sopen08g011500, Sopen03g036640, Sopen06g025440, Sopen05g015200, Sopen03g002430, Sopen08g007330,
Sopen11g001960, Sopen05g010990, Sopen00g003480, Sopen06g001390, Sopen02g004110, Sopen02g029750, Sopen00g011330, Sopen05g024510, Sopen09g005350, Sopen07g010310, Sopen12g012870, Sopen07g014430, Sopen02g009750, Sopen04g010040, Sopen02g016520, Sopen09g005340, Sopen03g027330, Sopen12g022560, Sopen01g009390, Sopen06g032260, Sopen10g030580, Sopen03g018210, Sopen06g008030, Sopen04g022220, Sopen04g005760,
Sopen05g024040, Sopen09g011060, Sopen07g034230, Sopen01g049070, Sopen01g045880, Sopen00g010750, Sopen01g008200, Sopen04g006630, Sopen03g020030, Sopen09g010250, Sopen06g029210, Sopen12g006430, Sopen11g013460, Sopen06g026780, Sopen04g031600, Sopen11g024910, Sopen01g039940, Sopen02g027240, Sopen01g006570, Sopen01g046610, Sopen01g053310, Sopen01g034430, Sopen04g032740, Sopen12g022990, Sopen09g029430,
Sopen10g027600, Sopen12g014540, Sopen09g033220, Sopen03g041760, Sopen08g005630, Sopen06g003760, Sopen04g018150, Sopen08g024240, Sopen01g044860, Sopen01g034160, Sopen01g007840, Sopen08g013530, Sopen06g016090, Sopen07g028590, Sopen03g026170, Sopen11g020240, Sopen00g007960, Sopen02g001800, Sopen06g032030, Sopen12g019780, Sopen06g007370, Sopen06g021560, Sopen10g024410, Sopen02g004890, Sopen12g024480,
Sopen10g021940, Sopen12g022860, Sopen08g018300, Sopen04g025370, Sopen12g017090, Sopen11g007870, Sopen03g038100, Sopen09g028790, Sopen01g041760, Sopen03g002880, Sopen08g006210, Sopen03g026590, Sopen01g012150, Sopen07g011560, Sopen11g012820, Sopen01g005260, Sopen08g021000, Sopen08g001460, Sopen08g028090, Sopen03g039910, Sopen03g038130, Sopen07g010160, Sopen06g014540, Sopen05g030340, Sopen02g033510,
Sopen10g024130, Sopen09g027550, Sopen03g016060, Sopen11g015370, Sopen01g035360, Sopen01g027040, Sopen06g034210, Sopen07g005650, Sopen03g011100, Sopen12g007660, Sopen07g020490, Sopen01g042970, Sopen10g006080, Sopen07g026530, Sopen07g030090, Sopen11g007750, Sopen01g008210, Sopen01g035170, Sopen09g018340, Sopen08g025600, Sopen05g025830, Sopen01g024310, Sopen01g019410, Sopen03g021590, Sopen11g004750,
Sopen02g015500, Sopen02g010930, Sopen05g009070, Sopen09g027390, Sopen06g014450, Sopen11g022150, Sopen06g012700, Sopen07g027390, Sopen01g033900, Sopen10g031460, Sopen01g045780, Sopen07g021660, Sopen12g030960, Sopen03g006760, Sopen08g022290, Sopen03g028250, Sopen06g027920, Sopen03g018330, Sopen03g020460, Sopen03g039780, Sopen03g012280, Sopen02g018620, Sopen06g018880, Sopen02g034490, Sopen03g023290,
Sopen01g021180, Sopen05g005640, Sopen03g004710, Sopen10g020840, Sopen10g033100, Sopen11g016240, Sopen03g025610, Sopen01g015780, Sopen04g013620, Sopen11g004290, Sopen11g013010, Sopen02g033540, Sopen09g026050, Sopen05g025080, Sopen06g022110, Sopen01g046880, Sopen06g018800, Sopen10g008890, Sopen09g023710, Sopen12g019560, Sopen01g005240, Sopen05g014830, Sopen07g010030, Sopen01g007680, Sopen08g019760,
Sopen10g022630, Sopen02g013140, Sopen10g018090, Sopen04g036540, Sopen07g020520, Sopen06g004600, Sopen04g029730, Sopen03g002990, Sopen01g033600, Sopen05g025500, Sopen06g022550, Sopen06g022020, Sopen05g017450, Sopen02g001100, Sopen02g002470, Sopen01g015670, Sopen01g045910, Sopen07g015130, Sopen11g010510, Sopen06g016490, Sopen01g011470, Sopen02g025570, Sopen01g037170, Sopen05g014350, Sopen12g009670,
Sopen06g004880, Sopen10g019770, Sopen10g007190, Sopen04g001250, Sopen09g024990, Sopen10g036020, Sopen03g019890, Sopen07g016440, Sopen02g006190, Sopen05g021850, Sopen12g006810, Sopen01g033790, Sopen09g009380, Sopen09g009480, Sopen00g006240, Sopen01g025740, Sopen00g003110, Sopen01g030770, Sopen11g015360, Sopen07g024540, Sopen02g016180, Sopen03g017880, Sopen06g014080, Sopen09g012990, Sopen01g041520,
Sopen05g026370, Sopen08g019710, Sopen04g033850, Sopen05g031290, Sopen08g028760, Sopen03g033950, Sopen11g016610, Sopen10g008410, Sopen08g005810, Sopen04g008320, Sopen05g022120, Sopen06g032060, Sopen01g036630, Sopen00g008570, Sopen04g003850, Sopen06g011310, Sopen04g015010, Sopen02g024280, Sopen01g029220, Sopen03g006030, Sopen08g021480, Sopen12g023160, Sopen06g022470, Sopen03g023660, Sopen06g011990,
Sopen05g028670, Sopen06g001920, Sopen03g011940, Sopen00g002180, Sopen04g031960, Sopen04g015150, Sopen07g021610, Sopen06g034810, Sopen03g040520, Sopen03g027620, Sopen01g032300, Sopen08g027120, Sopen12g002120, Sopen02g013010, Sopen06g030020, Sopen11g020990, Sopen04g022700, Sopen10g010700, Sopen01g017110, Sopen10g005810, Sopen08g013510, Sopen07g032170, Sopen01g006580, Sopen03g039090, Sopen01g024990,
Sopen09g031060, Sopen00g002200, Sopen09g009710, Sopen09g022800, Sopen04g017180, Sopen02g015650, Sopen08g031470, Sopen05g013710, Sopen01g022390, Sopen11g030880, Sopen02g024430, Sopen02g018800, Sopen11g028710, Sopen07g023970, Sopen06g007880, Sopen01g008120, Sopen12g028470, Sopen01g022530, Sopen04g026670, Sopen00g005220, Sopen05g018420, Sopen08g015690, Sopen07g003240, Sopen05g002390, Sopen09g004620,
Sopen07g033430, Sopen12g028230, Sopen02g016290, Sopen11g030890, Sopen03g011690, Sopen05g012820, Sopen10g034480, Sopen03g040750, Sopen03g026040, Sopen04g033940, Sopen05g034580, Sopen07g007980, Sopen11g017740, Sopen01g053250, Sopen02g013990, Sopen03g041220, Sopen00g003340, Sopen09g004800, Sopen09g027890, Sopen01g011700, Sopen09g015530, Sopen05g007570, Sopen10g028680, Sopen08g018050, Sopen11g029240,
Sopen02g038400, Sopen04g035620, Sopen10g035400, Sopen03g007010, Sopen08g025100, Sopen09g028590, Sopen06g001150, Sopen10g004070, Sopen05g025560, Sopen05g011190, Sopen03g005640, Sopen07g024870, Sopen12g010360, Sopen05g032960, Sopen03g010080, Sopen10g020200, Sopen12g028910, Sopen11g020170, Sopen07g034390, Sopen02g006730, Sopen01g042300, Sopen12g022250, Sopen03g023540, Sopen03g037150, Sopen06g007580,
Sopen07g021260, Sopen01g005280, Sopen02g001910, Sopen01g044580, Sopen07g025650, Sopen10g016260, Sopen11g009080, Sopen07g028610, Sopen01g030010, Sopen12g023080, Sopen07g024940, Sopen01g004530, Sopen08g030730, Sopen12g031770, Sopen11g001710, Sopen11g006430, Sopen09g005550, Sopen02g028680, Sopen05g011610, Sopen11g007740, Sopen06g011480, Sopen12g002040, Sopen01g044660, Sopen06g022160, Sopen09g014340,
Sopen03g021690, Sopen01g047730, Sopen02g027450, Sopen07g029420, Sopen08g030360, Sopen01g020720, Sopen03g021620, Sopen06g023940, Sopen03g034450, Sopen06g031730, Sopen01g021770, Sopen01g033540, Sopen07g004430, Sopen08g021330, Sopen10g006260, Sopen04g021340, Sopen02g024190, Sopen10g014780, Sopen05g001600, Sopen05g034100, Sopen01g024840, Sopen05g017610, Sopen07g011190, Sopen05g008650, Sopen11g004470,
Sopen06g029190, Sopen05g011060, Sopen02g029640, Sopen09g019080, Sopen01g005050, Sopen07g017720, Sopen02g010950
